Histidine metabolism - Blautia producta DSM 935
KEGG pathway bcoc00340
Organism: Blautia producta DSM 935 (Prokaryotes > Bacteria > Clostridia > Blautia)
Genes are placed on KEGG's reference pathway by orthology. The organism may not use every step.
Class: Metabolism > Amino acid metabolism

[Histidine biosynthesis, PRPP => histidine (module M00026, complete in this genome)]
(1) 5-Phospho-alpha-D-ribose 1-diphosphate <=> 1-(5-Phospho-D-ribosyl)-ATP. 1-(5-Phospho-D-ribosyl)-ATP + Diphosphate <=> ATP + 5-Phospho-alpha-D-ribose 1-diphosphate (R01071, EC 2.4.2.17). Catalysed by ATP phosphoribosyltransferase: hisG (BLCOC_51650); ATP phosphoribosyltransferase regulatory subunit: hisZ (BLCOC_51660).
(2) 1-(5-Phospho-D-ribosyl)-ATP => Phosphoribosyl-AMP. 1-(5-Phospho-D-ribosyl)-ATP + H2O <=> Phosphoribosyl-AMP + Diphosphate (R04035, EC 3.6.1.31). Catalysed by phosphoribosyl-ATP pyrophosphohydrolase: hisE (BLCOC_51580).
(3) Phosphoribosyl-AMP => 5-(5-Phospho-D-ribosylaminoformimino)-1-(5-phosphoribosyl)-imidazole-4-carboxamide. Phosphoribosyl-AMP + H2O <=> 5-(5-Phospho-D-ribosylaminoformimino)-1-(5-phosphoribosyl)-imidazole-4-carboxamide (R04037, EC 3.5.4.19). Catalysed by phosphoribosyl-AMP cyclohydrolase: hisI (BLCOC_51590).
(4) 5-(5-Phospho-D-ribosylaminoformimino)-1-(5-phosphoribosyl)-imidazole-4-carboxamide <=> N-(5'-Phospho-D-1'-ribulosylformimino)-5-amino-1-(5''-phospho-D-ribosyl)-4-imidazolecarboxamide (R04640, EC 5.3.1.16). Catalysed by phosphoribosylformimino-5-aminoimidazole carboxamide ribotide isomerase: hisA (BLCOC_51610).
(5) N-(5'-Phospho-D-1'-ribulosylformimino)-5-amino-1-(5''-phospho-D-ribosyl)-4-imidazolecarboxamide => D-erythro-1-(Imidazol-4-yl)glycerol 3-phosphate. N-(5'-Phospho-D-1'-ribulosylformimino)-5-amino-1-(5''-phospho-D-ribosyl)-4-imidazolecarboxamide + L-Glutamine <=> D-erythro-1-(Imidazol-4-yl)glycerol 3-phosphate + 1-(5'-Phosphoribosyl)-5-amino-4-imidazolecarboxamide + L-Glutamate (R04558, EC 4.3.2.10). Catalysed by imidazole glycerol-phosphate synthase subunit HisF: hisF (BLCOC_51600); imidazole glycerol-phosphate synthase subunit HisH: hisH (BLCOC_51620).
(6) D-erythro-1-(Imidazol-4-yl)glycerol 3-phosphate => 3-(Imidazol-4-yl)-2-oxopropyl phosphate. D-erythro-1-(Imidazol-4-yl)glycerol 3-phosphate <=> 3-(Imidazol-4-yl)-2-oxopropyl phosphate + H2O (R03457, EC 4.2.1.19). Catalysed by imidazoleglycerol-phosphate dehydratase: hisB (BLCOC_51630).
(7) 3-(Imidazol-4-yl)-2-oxopropyl phosphate <=> L-Histidinol phosphate. L-Histidinol phosphate + 2-Oxoglutarate <=> 3-(Imidazol-4-yl)-2-oxopropyl phosphate + L-Glutamate (R03243, EC 2.6.1.9). Catalysed by histidinol-phosphate aminotransferase: hisC_2 (BLCOC_51640).
(8) L-Histidinol phosphate => L-Histidinol. L-Histidinol phosphate + H2O <=> L-Histidinol + Orthophosphate (R03013, EC 3.1.3.15). Catalysed by histidinol-phosphatase (PHP family): hisK (BLCOC_36670).
(9) L-Histidinol => L-Histidinal. L-Histidinol + NAD+ <=> L-Histidinal + NADH + H+ (R03012, EC 1.1.1.23). Catalysed by histidinol dehydrogenase: hisD (BLCOC_08350), hpsN (BLCOC_51870).
(10) L-Histidinal => L-Histidine. L-Histidinal + H2O + NAD+ <=> L-Histidine + NADH + H+ (R01163, EC 1.1.1.23). Catalysed by histidinol dehydrogenase: hisD, hpsN.

[Histidine degradation, histidine => N-formiminoglutamate => glutamate (module M00045, complete in this genome)]
(1) L-Histidine => Urocanate. L-Histidine <=> Urocanate + Ammonia (R01168, EC 4.3.1.3). Catalysed by histidine ammonia-lyase: hutH_1 (BLCOC_12520), hutH_2 (BLCOC_22550), hutH_3 (BLCOC_22830), hutH_4 (BLCOC_22900), hutH_5 (BLCOC_41580), hutH_6 (BLCOC_45990).
(2) Urocanate => 4-Imidazolone-5-propanoate. 4-Imidazolone-5-propanoate <=> Urocanate + H2O (R02914, EC 4.2.1.49). Catalysed by urocanate hydratase: hutU_1 (BLCOC_22600), hutU_2 (BLCOC_22990), hutU_3 (BLCOC_41610).
(3) 4-Imidazolone-5-propanoate => N-Formimino-L-glutamate. 4-Imidazolone-5-propanoate + H2O <=> N-Formimino-L-glutamate (R02288, EC 3.5.2.7). Catalysed by imidazolonepropionase: hutI_3 (BLCOC_23000).
(4) N-Formimino-L-glutamate => N-Formyl-L-glutamate. Reaction R02286. No gene is listed for this step.
(5) N-Formyl-L-glutamate => L-Glutamate. Reaction R00525. No gene is listed for this step.

[Further reactions]
  Imidazole-4-acetaldehyde => Imidazole-4-acetate. Imidazole-4-acetaldehyde + NAD+ + H2O <=> Imidazole-4-acetate + NADH + H+ (R04065, EC 1.2.1.3). Catalysed by aldehyde dehydrogenase (NAD+): aldH1 (BLCOC_23940).

[Modules complete in this genome]
  Histidine biosynthesis, PRPP => histidine (M00026)
  Histidine degradation, histidine => N-formiminoglutamate => glutamate (M00045)
